EMBL GEMs Sphingopyxis flava R11H: Aromatic Compounds Degradation, B Ketoadipate pathway
Organism: Sphingopyxis flava R11H
4 reactions and 5 genes.
The model file names no subsystems; reactions are grouped by the subsystem or pathway that their identifiers have in BiGG, VMH, KEGG or MetaCyc, so a group may be only a fragment of its pathway.

reaction | equation | compartment | EC | gene rule | PMID
CATDOX: Catechol 1,2-dioxygenase; | O2 + Catechol => 2 H+ + Cis,cis-Muconate | cytosol | 1.13.11.1 | WP_079640076.1 or WP_079640147.1 | -
MUCCYCI: Muconate cycloisomerase | H+ + Cis,cis-Muconate <=> Mucolactone | cytosol | 5.5.1.1 | WP_011489354.1 or WP_079640076.1 | -
MUCLI: Mucolactone isomerase | Mucolactone <=> 5-Oxo-4,5-dihydrofuran-2-acetate | cytosol | 5.3.3.4 | WP_021222966.1 | -
OXOAEL: 3-oxoadipate enol-lactone hydrolase | H2O + 5-Oxo-4,5-dihydrofuran-2-acetate => H+ + 3-Oxoadipate | cytosol | 3.1.1.24 | WP_079640080.1 | -